Pathway: Carbon fixation pathways in prokaryotes - Vibrio qinghaiensis
KEGG pathway vqi00720
Organism: Vibrio qinghaiensis (Prokaryotes > Bacteria > other Gammaproteobacteria > Vibrio)
The steps and any description are KEGG's general ones. This genome's genes are matched to them by orthology.
Class: Metabolism > Energy metabolism

Carbon fixation is an important pathway for autotrophs living in various environments. Plants and cyanobacteria fix CO2 as organic compounds using solar energy mainly by the reductive pentose phosphate cycle (also called Calvin cycle, Calvin-Benson cycle, or Calvin-Benson-Bassham cycle). There are, at least, five additional carbon fixation pathways known to exist in autotrophic bacteria and archaea, which differ in reducing compounds, energy source, and oxygen sensitivity of enzymes. (i) The reductive citric acid cycle (Arnon-Buchanan cycle) is found in microaerophiles and anaerobes, such as green sulfur bacteria. In one complete turn of this cycle, four molecules of CO2 are fixed by the enzymes that are sensitive to oxygen, resulting in the production of one molecule of oxaloacetate, which is itself an intermediate of the cycle. (ii) The reductive acetyl-CoA pathway (Wood-Ljungdahl pathway) is found in strictly anaerobic bacteria and archaea (Proteobacteria, Planctomycetes, Spirochaetes, and Euryarchaeota), some of which are methane-forming. A bifunctional enzyme, carbon monoxide dehydrogenase/acetyl-CoA synthase, catalyzes the reactions from CO2 to CO and from CO2 to a methyl group, and then to generate acetyl-CoA. (iii) The 3-hydroxypropionate bicycle is found in some green non-sulphur bacteria of the family Chloroflexaceae. In one complete turn of this bicycle, three molecules of bicarbonate are converted into one molecule of pyruvate. In addition, this bicycle provides the secondary benefit of useful intermediates for biosynthesis: acetyl-CoA, glyoxylate, and succinyl-CoA. (iv) The hydroxypropionate-hydroxybutyrate cycle is found in aerobic Crenarchaeota, Acidianus, Metallosphaera, and Sulfolobales. Some of the intermediates and the carboxylation reactions are the same as in the 3-hydroxypropionate bicycle. One complete turn of this cycle generates two molecules of acetyl-CoA, one of which is reutilized in the the cycle and the other is removed for cell material biosynthesis. (v) The dicarboxylate-hydroxybutyrate cycle was named after its intermediates: succinate (a kind of dicarboxylate) and hydroxybutyrate. This cycle has been found only in Ignicoccus hospitals, a strictly anaerobic hyperthermophilic archaea. Recent genome study suggests that this cycle may exist in Desulfurococcales (to which Ignicoccus belongs) and Thermoproteales (a taxon close to the origin of archaea). The first half of the cycle, from acetyl-CoA to succinate-CoA, corresponds to the reductive citric acid cycle and the latter half of the cycle, from succinate-CoA to two molecules of acetyl-CoA, corresponds to the hydroxypropionate-hydroxybutyrate cycle.

Reactions:
Succinate <=> Fumarate. Quinone + Succinate <=> Hydroquinone + Fumarate (R02164, EC 1.3.5.1). Catalysed by succinate dehydrogenase flavoprotein subunit: CCZ37_09065; succinate dehydrogenase iron-sulfur subunit: sdhB (CCZ37_09060); succinate dehydrogenase cytochrome b subunit: CCZ37_09075; succinate dehydrogenase membrane anchor subunit: sdhD (CCZ37_09070); succinate dehydrogenase flavoprotein subunit: CCZ37_11805; succinate dehydrogenase iron-sulfur subunit: CCZ37_11810.
Fumarate <=> (S)-Malate. (S)-Malate <=> Fumarate + H2O (R01082, EC 4.2.1.2). Catalysed by fumarate hydratase, class I: CCZ37_06820.
Phosphoenolpyruvate => Oxaloacetate. Orthophosphate + Oxaloacetate <=> H2O + Phosphoenolpyruvate + CO2 (R00345, EC 4.1.1.31). Catalysed by phosphoenolpyruvate carboxylase: CCZ37_11770.
Oxaloacetate => (S)-Malate. (S)-Malate + NAD+ <=> Oxaloacetate + NADH + H+ (R00342, EC 1.1.1.37). Catalysed by malate dehydrogenase: CCZ37_01650.

Other genes on the map:
CCZ37_11815: fumarate reductase subunit

Modules complete in this genome:
Phosphate acetyltransferase-acetate kinase pathway, acetyl-CoA => acetate (M00579)
